Path2Models BMID000000141130: Propanoate metabolism
Organism: Leuconostoc sp. (strain C2)
7 reactions and 13 genes.
The model assigns no subsystems; reactions are grouped by the KEGG pathway of their KEGG reaction, so a group may be only a fragment of its pathway. Arrows are two-way because the pipeline did not curate directions.

- H(+) + malonyl-CoA(5-) + ADP + phosphate <=> acetyl-CoA(4-) + ATP + bicarbonate in the intracellular. Acetyl-CoA:carbon-dioxide ligase (ADP-forming) (EC 6.4.1.2), encoded by LGMK_07115 or LGMK_07120 or LGMK_07125 or LGMK_07135. KEGG R00742.
- ATP + propionate <=> propanoyl phosphate + ADP in the intracellular. ATP:propanoate phosphotransferase (EC 2.7.2.1, 2.7.2.15), encoded by LGMK_02485 or LGMK_07395 or MetaCyc_GHM6_496_MONOMER. KEGG R01353.
- CoA + propanoyl phosphate <=> propionyl-CoA(4-) + phosphate in the intracellular. propanoyl-CoA:phosphate propanoyltransferase (EC 2.3.1.8, 2.3.1.n10), encoded by LGMK_00795. KEGG R00921.
- 3-oxopropanoate + L-glutamate <=> beta-alanine zwitterion + 2-oxoglutarate in the intracellular. beta-alanine:2-oxoglutarate aminotransferase (EC 2.6.1.19, 2.6.1.55), encoded by LGMK_00285 or MetaCyc_GHM6_59_MONOMER. KEGG R00908.
- 3-oxopropanoate + L-alanine zwitterion <=> beta-alanine zwitterion + pyruvate in the intracellular. L-Alanine:3-oxopropanoate aminotransferase (EC 2.6.1.18), encoded by LGMK_00285. KEGG R00907.
- H(+) + NADH(2-) + 2-oxobutanoate <=> 2-hydroxybutyrate + NAD(+) in the intracellular. 2-Hydroxybutyrate:NAD+ oxidoreductase (EC 1.1.1.27), encoded by LGMK_06000. KEGG R01000.
- H(+) + NADH(2-) + propanal <=> propan-1-ol + NAD(+) in the intracellular. Propane-1,3-diol:NAD+ 1-oxidoreductase (EC 1.1.1.1, 1.1.1.202), encoded by MetaCyc_GHM6_712_MONOMER or MetaCyc_GHM6_1718_MONOMER. KEGG R02377.

Genes: LGMK_07115, LGMK_07120, LGMK_07125, LGMK_07135, LGMK_00795, LGMK_02485, LGMK_07395, MetaCyc_GHM6_496_MONOMER, LGMK_00285, MetaCyc_GHM6_59_MONOMER, LGMK_06000, MetaCyc_GHM6_712_MONOMER, MetaCyc_GHM6_1718_MONOMER